APAP ADME

Organism: Plasmodium falciparum
Source: Reactome R-PFA-9753281; GO: xenobiotic metabolic process (GO:0006805)

Inferred computationally, by protein orthology, from the curated human pathway; names of forms and residue numbers follow that pathway's proteins.

Evidence (PubMed): 23719833, 7039926, 23462933, 34278737

Part of: Drug ADME

Steps (the source gives no order):

Step 1. ABCC2,ABCG2 transport APAP-GlcA, APAP-SO3
Equation: APAP-GlcA, APAP-SO3 [cytosol] + ATP [cytosol] + H2O [cytosol] -> APAP-GlcA, APAP-SO3 [extracellular region] + Pi [cytosol] + ADP [cytosol]
Catalyst: ABCG2 tetramer [plasma membrane], ATPase-coupled transmembrane transporter activity (EC 7.2.2)
Where:
  APAP-GlcA, APAP-SO3 = any of APAP-GlcA, APAP-SO3
  APAP-GlcA = acetaminophen O-beta-D-glucosiduronate
  APAP-SO3 = paracetamol sulfate
  ABCG2 tetramer = complex of 4 HC-ABCG2 (PF3D7_1426500)
  HC-ABCG2 (PF3D7_1426500): with L-cystine (cross-link) at 603
Evidence (PubMed): 22406294, 20190787, 23462933

Step 2. ABCC1,4,5 transport APAP-Cys,APAP-Mer from cytosol to extracellular region
Equation: ATP [cytosol] + APAP-Cys,APAP-Mer [cytosol] + H2O [cytosol] -> APAP-Cys,APAP-Mer [extracellular region] + Pi [cytosol] + ADP [cytosol]
Catalyst: ABCC4 (PF3D7_1229100) [plasma membrane], ATPase-coupled transmembrane transporter activity (EC 7.2.2)
Where:
  APAP-Cys,APAP-Mer = any of APAP-Cys, APAP-Mer
  APAP-Cys = S-(5-acetamido-2-hydroxyphenyl)cysteine zwitterion
  APAP-Mer = S-(5-acetamido-2-hydroxyphenyl)-N-acetyl-L-cysteinate
Evidence (PubMed): 17627974

Step 3. ABCC3,ABCC4 transport APAP-GlcA, APAP-SO3
Equation: APAP-GlcA, APAP-SO3 [cytosol] + ATP [cytosol] + H2O [cytosol] -> APAP-GlcA, APAP-SO3 [extracellular region] + Pi [cytosol] + ADP [cytosol]
Catalyst: ABCC4 (PF3D7_1229100) [plasma membrane], ATPase-coupled transmembrane transporter activity (EC 7.2.2)
Evidence (PubMed): 20190787, 32472168, 23462933

Genes (2): PF3D7_1229100, PF3D7_1426500